# Cytoskeleton organisation > microtubular network > alpha-beta-Tubulin heterodimer > component alpha-Tubulin

Organism: Lupinus albus
Source: MapMan bin assignment (PLAZA 5.0)

Genes assigned to this bin (9):
Lalb_Chr02g0144891, Lalb_Chr02g0157191, Lalb_Chr09g0329391, Lalb_Chr11g0064691, Lalb_Chr12g0205221, Lalb_Chr13g0295081, Lalb_Chr16g0379071, Lalb_Chr21g0307991, Lalb_Chr24g0403111

Identifier: 20.1.1.1
Parent bin: Cytoskeleton organisation > microtubular network > alpha-beta-Tubulin heterodimer
